Heme O biosynthesis in Streptomyces griseoaurantiacus

Class: Porphyrin-containing compound metabolism. Proteins placed by automatic annotation (unreviewed entries).

Sub-pathway: heme O from protoheme
Step 1 of 1: heme o synthase (EC 2.5.1.141). Genes: ctaB (OHN36_25205, A0A1G7UZW2)
  heme b + (2E,6E)-farnesyl diphosphate + H2O = Fe(II)-heme o + diphosphate [RHEA:28070]
